Organism: Sphingomonas changnyeongensis. Proteins placed by automatic annotation (unreviewed entries).

Sub-pathway: phosphatidylethanolamine from CDP-diacylglycerol
Step 2 of 2: phosphatidylserine decarboxylase (EC 4.1.1.65). Genes: psd (GVO57_10765, A0A7Z2NWT7)
  a 1,2-diacyl-sn-glycero-3-phospho-L-serine + H(+) = a 1,2-diacyl-sn-glycero-3-phosphoethanolamine + CO2 [RHEA:20828]

Pathway: phosphatidylethanolamine biosynthesis (phospholipid metabolism) in Sphingomonas changnyeongensis.
